EMBL GEMs Deinococcus wulumuqiensis R13: Carbohydrates and related molecules
Organism: Deinococcus wulumuqiensis R13
4 reactions and 2 genes.
The model file names no subsystems; reactions are grouped by the subsystem or pathway that their identifiers have in BiGG, VMH, KEGG or MetaCyc, so a group may be only a fragment of its pathway.

1. FORAMD, EC 3.5.1.49
   H2O + Formamide → Formate + Ammonium  (cytosol)
   Genes: WP_017869143.1

2. Inositol catabolic reactions  lumped
   ATP + 2-Inosose → ADP + Dihydroxyacetone phosphate + 2 H+ + Malonate semialdehyde  (cytosol)

3. Methyl cis aconitase
   2-Methylcitrate ⇌ Methylisocitrate  (cytosol)

4. Maltodextrin glucosidase  dextrin
   2 H2O + Dextrin → 2 D-Glucose  (cytosol)
   Genes: WP_017869141.1

Genes: WP_017869143.1, WP_017869141.1